Glycerol degradation via glycerol kinase pathway in Chloroflexus aggregans DSM 9485

Class: Polyol metabolism. Proteins placed by automatic annotation (unreviewed entries).

Sub-pathway: glycerone phosphate from sn-glycerol 3-phosphate (anaerobic route)
Step 1 of 1: glycerol-3-phosphate dehydrogenase (EC 1.1.5.3). Genes: Cagg_0071 (B8GC50)
  a quinone + sn-glycerol 3-phosphate = dihydroxyacetone phosphate + a quinol [RHEA:18977]
